Flavobacterium_frigidarium_S12_bc09_testmultiplegenomes (TheMEMOLab/SalmonMicrobialGenomeAtlas_SMGA): Fructose and mannose metabolism
Organism: Flavobacterium frigidarium
9 reactions and 10 genes.
The model file names no subsystems; reactions are grouped by the subsystem or pathway that their identifiers have in BiGG, VMH, KEGG or MetaCyc, so a group may be only a fragment of its pathway.

1. D Mannitol NAD plus 2 oxidoreductase, EC 1.1.1.11, 1.1.1.124, 1.1.1.138
   NAD+ + D-Mannitol <=> H+ + NADH + D-Fructose  (cytosol)
   Genes: Flavobacterium_frigidarium_S12_bc09__testmultiplegenomes.RAST.CDS.1591 or Flavobacterium_frigidarium_S12_bc09__testmultiplegenomes.RAST.CDS.1593

2. D mannose 6 phosphate 1 6 phosphomutase, EC 5.4.2.8
   D-Mannose 6-phosphate <=> D-Mannose 1-phosphate  (cytosol)
   Genes: Flavobacterium_frigidarium_S12_bc09__testmultiplegenomes.RAST.CDS.1815 or Flavobacterium_frigidarium_S12_bc09__testmultiplegenomes.RAST.CDS.1674

3. GDP mannose mannophosphohydrolase, EC 3.6.1.-, 3.6.1.21
   H2O + GDP-D-mannose <=> 2 H+ + GMP + D-Mannose 1-phosphate  (cytosol)
   Genes: Flavobacterium_frigidarium_S12_bc09__testmultiplegenomes.RAST.CDS.716

4. GDP D mannose 1 phosphate guanylyltransferase, EC 2.7.7.22
   GDP + D-Mannose 1-phosphate => Phosphate + GDP-D-mannose  (cytosol)
   Genes: Flavobacterium_frigidarium_S12_bc09__testmultiplegenomes.RAST.CDS.2662

5. GDP mannose 4 6 hydro lyase GDP 4 dehydro 6 deoxy D mannose forming, EC 4.2.1.47
   GDP-D-mannose => H2O + GDP-4-dehydro-6-deoxy-D-mannose  (cytosol)
   Genes: Flavobacterium_frigidarium_S12_bc09__testmultiplegenomes.RAST.CDS.2928

6. GDP L fucose NADP plus 4 oxidoreductase 3 5 epimerizing, EC 1.1.1.271
   NADP+ + GDP-L-fucose <=> H+ + NADPH + GDP-4-dehydro-6-deoxy-D-mannose  (cytosol)
   Genes: Flavobacterium_frigidarium_S12_bc09__testmultiplegenomes.RAST.CDS.2930

7. GTP alpha D mannose 1 phosphate guanylyltransferase, EC 2.7.7.13
   GTP + D-Mannose 1-phosphate => Diphosphate + GDP-D-mannose  (cytosol)
   Genes: Flavobacterium_frigidarium_S12_bc09__testmultiplegenomes.RAST.CDS.2662

8. ATP D fructose 1 phosphate 6 phosphotransferase, EC 2.7.1.56
   ATP + D-Fructose 1-phosphate => H+ + ADP + D-Fructose 1,6-bisphosphate  (cytosol)
   Genes: Flavobacterium_frigidarium_S12_bc09__testmultiplegenomes.RAST.CDS.115

9. D Fructose 1 phosphate D glyceraldehyde 3 phosphate lyase, EC 4.1.2.13
   D-Fructose 1-phosphate <=> Dihydroxyacetone phosphate + D-Glyceraldehyde  (cytosol)
   Genes: Flavobacterium_frigidarium_S12_bc09__testmultiplegenomes.RAST.CDS.2842

Genes: Flavobacterium_frigidarium_S12_bc09__testmultiplegenomes.RAST.CDS.1591, Flavobacterium_frigidarium_S12_bc09__testmultiplegenomes.RAST.CDS.1593, Flavobacterium_frigidarium_S12_bc09__testmultiplegenomes.RAST.CDS.716, Flavobacterium_frigidarium_S12_bc09__testmultiplegenomes.RAST.CDS.2662, Flavobacterium_frigidarium_S12_bc09__testmultiplegenomes.RAST.CDS.2928, Flavobacterium_frigidarium_S12_bc09__testmultiplegenomes.RAST.CDS.1815, Flavobacterium_frigidarium_S12_bc09__testmultiplegenomes.RAST.CDS.1674, Flavobacterium_frigidarium_S12_bc09__testmultiplegenomes.RAST.CDS.115, Flavobacterium_frigidarium_S12_bc09__testmultiplegenomes.RAST.CDS.2842, Flavobacterium_frigidarium_S12_bc09__testmultiplegenomes.RAST.CDS.2930